Fatty acid beta-oxidation in Burkholderia diffusa

Class: Lipid metabolism. Proteins placed by automatic annotation (unreviewed entries).

Member: 3-hydroxyacyl-CoA dehydrogenase (EC 1.1.1.35). Genes: BDI24065_00161 (A0A6P2GUG8), BDI24065_00338 (A0A6P2H2J4), BDI24065_06079 (A0A6P2QXR2)
  a (3S)-3-hydroxyacyl-CoA + NAD(+) = a 3-oxoacyl-CoA + NADH + H(+) [RHEA:22432]
